A KEGG organism pathway
Organism: Pogoniulus pusillus (red-fronted tinkerbird) (Eukaryotes > Animals > Birds > other Telluraves)
Projected from a reference pathway through KEGG orthologs, so not all of it need apply to this organism.
Only part of this genome's gene assignments is listed here.

Interactions and regulation (reference wiring, genes placed by orthology):
* Key: -> activation, -| inhibition, => induced expression, =| repressed expression, --- binding, -+- dissociation, ..> indirect effect, -/- lost interaction, ... state change.
* TNFSF10 -> 135192466 [TNFRSF10A_B]
* 135192466 [TNFRSF10A_B] -> FADD
* FADD -> 135184738 [CASP8]; CASP10
* CASP10 -> BID
* 135184738 [CASP8] -> CASP6; CASP3; CASP7; BID
* CASP6 -| LMNA/LMNB2/135183019 [LMNB]; ACTG1/ACTB/135182803 [ACTB_G1]
* CASP7 -| PARP1/PARP3; ACTG1/ACTB/135182803 [ACTB_G1]
* CASP3 -| SPTAN1; PARP1/PARP3; DFFA; ACTG1/ACTB/135182803 [ACTB_G1]
* CFLAR -| 135184738 [CASP8]; CASP10
* ERN1/ERN2 -> MAP3K5
* MAP3K5 -> MAPK8/MAPK10/MAPK9 (phosphorylation)
* MAPK8/MAPK10/MAPK9 -| BCL2L1; BCL2 (phosphorylation)
* MAPK8/MAPK10/MAPK9 -> BID
* MAPK8/MAPK10/MAPK9 -> JUN; FOS (phosphorylation)
* BCL2 -| BAK1
* BCL2L1 -| BAK1
* FOS => FASLG; BCL2L11
* JUN => FASLG; BCL2L11
* EIF2AK3 phosphorylates EIF2S1
* EIF2S1 -> ATF4
* ATF4 => DDIT3
* DDIT3 -| BCL2L1; BCL2 (indirect effect)
* Calcium cation -> CAPN11/CAPN2
* 135191822 [GZMB] -| TUBA1B group (TUBA1B, TUBA1A, TUBA8, 135174980 [TUBA], 135174981 [TUBA], 135176621 [TUBA], 135186754 [TUBA], 135186762 [TUBA], 135191300 [TUBA]); MCL1; LMNA/LMNB2/135183019 [LMNB]; PARP1/PARP3; DFFA
* 135191822 [GZMB] -> CASP3; CASP7; 135184738 [CASP8]; BID
* 135175363 [TNFRSF1A] -> the complex of FADD + TRADD; the complex of RIPK1 + TRADD
* the complex of FADD + TRADD -> 135184738 [CASP8]; CASP10
* DAB2IP -> MAP3K5
* the complex of CASP2 + PIDD1 -> BID
* CTSB group (CTSB, CTSC, CTSD, CTSH, CTSK, CTSL, CTSZ, 135192309 [CTSL]) -| BCL2L1; BCL2; BIRC2/XIAP
* CTSB group -> BID
* BIRC2/XIAP -| CASP9; CASP3; CASP7
* CASP9 -| PARP1/PARP3
* CASP9 -> CASP6; CASP3; CASP7
* MCL1 -| BCL2L11
* BCL2L11 -| BCL2L1; BCL2
* DIABLO -| BIRC2/XIAP
* SEPTIN4 -| BIRC2/XIAP
* HTRA2 -| BIRC2/XIAP
* MAP3K14 -> CHUK/IKBKB (phosphorylation)
* CHUK/IKBKB phosphorylates NFKBIA
* NFKBIA -+- NFKB1
* NFKB1 => PTPN13; CFLAR; BIRC2/XIAP; GADD45A/GADD45B/GADD45G; TRAF1; BCL2L1; BCL2A1
* PMAIP1 -| BCL2; BCL2L1
* 135187946 [CYC] -> CASP9
* 135187946 [CYC] --- APAF1
* APAF1 -> CASP9
* CSF2RB -> HRAS/KRAS/NRAS
* CSF2RB -> PIK3CB group (PIK3CB, PIK3CA, PIK3CD, PIK3R1, PIK3R3, PIK3R2) (indirect effect)
* PIK3CB group -> Phosphatidylinositol-3,4,5-trisphosphate
* Phosphatidylinositol-3,4,5-trisphosphate -> PDPK1
* PDPK1 -> AKT3/AKT1 (phosphorylation)
* AKT3/AKT1 -> CHUK/IKBKB (phosphorylation)
* HRAS/KRAS/NRAS -> RAF1
* RAF1 -> MAP2K1/MAP2K2 (phosphorylation)
* MAP2K1/MAP2K2 -> MAPK1 (phosphorylation)
* MAPK1 => BCL2 (indirect effect)

Genes:
* PIK3CB (135187065): phosphatidylinositol-4,5-bisphosphate 3-kinase catalytic subunit alpha/beta/delta [K00922; EC 2.7.1.153]
* PIK3CA (135187174): phosphatidylinositol-4,5-bisphosphate 3-kinase catalytic subunit alpha/beta/delta [K00922; EC 2.7.1.153]
* PIK3CD (135190655): phosphatidylinositol-4,5-bisphosphate 3-kinase catalytic subunit alpha/beta/delta [K00922; EC 2.7.1.153]
* ENDOG (135190181): endonuclease G, mitochondrial [K01173]
* CTSC (135189383): cathepsin C [K01275; EC 3.4.14.1]
* 135191822: granzyme B [K01353; EC 3.4.21.79]
* CTSB (135177043): cathepsin B [K01363; EC 3.4.22.1]
* 135192309: cathepsin L [K01365; EC 3.4.22.15]
* CTSL (135193097): cathepsin L [K01365; EC 3.4.22.15]
* CTSH (135183043): cathepsin H [K01366; EC 3.4.22.16]
* CAPN11 (135183616): calpain-1 [K01367; EC 3.4.22.52]
* CTSK (135192555): cathepsin K [K01371; EC 3.4.22.38]
* CTSD (135185939): cathepsin D [K01379; EC 3.4.23.5]
* APAF1 (135181687): apoptotic protease-activating factor [K02084]
* BCL2 (135184784): apoptosis regulator Bcl-2 [K02161]
* BCL2A1 (135182739): hematopoietic Bcl-2-related protein A1 [K02162]
* CASP2 (135182070): caspase 2 [K02186; EC 3.4.22.55]
* CASP3 (135178245): caspase 3 [K02187; EC 3.4.22.56]
* DFFA (135190677): DNA fragmentation factor, 45 kD, alpha subunit [K02310]
* DFFB (135190640): DNA fragmentation factor, 40 kD, beta subunit [K02311; EC 3.-.-.-]
* FADD (135185871): FAS-associated death domain protein [K02373]
* PTPN13 (135178600): tyrosine-protein phosphatase non-receptor type 13 [K02374]
* MCL1 (135192760): myeloid leukemia cell differntiation protein MCL-1 [K02539]
* NFKB1 (135177986): nuclear factor NF-kappa-B p105 subunit [K02580]
* NGF (135191379): nerve growth factor, beta [K02582]
* PIK3R1 (135173696): phosphoinositide-3-kinase regulatory subunit alpha/beta/delta [K02649]
* PIK3R3 (135177530): phosphoinositide-3-kinase regulatory subunit alpha/beta/delta [K02649]
* PIK3R2 (135192253): phosphoinositide-3-kinase regulatory subunit alpha/beta/delta [K02649]
* HRAS (135185913): GTPase HRas [K02833]
* RIPK1 (135184902): receptor-interacting serine/threonine-protein kinase 1 [K02861; EC 2.7.11.1]
* 135175363: tumor necrosis factor receptor superfamily member 1A [K03158]
* TRADD (135184569): tumor necrosis factor receptor type 1-associated DEATH domain protein [K03171]
* TRAF1 (135190042): TNF receptor-associated factor 1 [K03172]
* EIF2S1 (135175642): translation initiation factor 2 subunit 1 [K03237]
* CAPN2 (135186653): calpain-2 [K03853; EC 3.4.22.53]
* RAF1 (135182335): RAF proto-oncogene serine/threonine-protein kinase [K04366; EC 2.7.11.1]
* MAP2K1 (135183102): mitogen-activated protein kinase kinase 1 [K04368; EC 2.7.12.2]
* MAP2K2 (135192209): mitogen-activated protein kinase kinase 2 [K04369; EC 2.7.12.2]
* MAPK1 (135188943): mitogen-activated protein kinase 1/3 [K04371; EC 2.7.11.24]
* ATF4 (135181813): cyclic AMP-dependent transcription factor ATF-4 [K04374]
* FOS (135178734): proto-oncogene protein c-fos [K04379]
* FASLG (135177855): tumor necrosis factor ligand superfamily member 6 [K04389]
* CASP6 (135178034): caspase 6 [K04396; EC 3.4.22.59]
* CASP7 (135175917): caspase 7 [K04397; EC 3.4.22.60]
* 135184738: caspase-8-like isoform X1 [K04398; EC 3.4.22.61]
* CASP9 (135190422): caspase 9 [K04399; EC 3.4.22.62]
* CASP10 (135184702): caspase 10 [K04400; EC 3.4.22.63]
* GADD45A (135177466): growth arrest and DNA-damage-inducible protein [K04402]
* GADD45B (135192124): growth arrest and DNA-damage-inducible protein [K04402]
* GADD45G (135193059): growth arrest and DNA-damage-inducible protein [K04402]
* MAP3K5 (135189108): mitogen-activated protein kinase kinase kinase 5 [K04426; EC 2.7.11.25]
* MAPK8 (135176115): mitogen-activated protein kinase 8/9/10 (c-Jun N-terminal kinase) [K04440; EC 2.7.11.24]
* MAPK10 (135178601): mitogen-activated protein kinase 8/9/10 (c-Jun N-terminal kinase) [K04440; EC 2.7.11.24]
* MAPK9 (135185397): mitogen-activated protein kinase 8/9/10 (c-Jun N-terminal kinase) [K04440; EC 2.7.11.24]
* JUN (135177255): transcription factor AP-1 [K04448]
* DDIT3 (135174438): DNA damage-inducible transcript 3 [K04452]
* AKT3 (135183535): RAC serine/threonine-protein kinase [K04456; EC 2.7.11.1]
* AKT1 (135185586): RAC serine/threonine-protein kinase [K04456; EC 2.7.11.1]
* MAP3K14 (135191872): mitogen-activated protein kinase kinase kinase 14 [K04466; EC 2.7.11.25]
* CHUK (135176170): inhibitor of nuclear factor kappa-B kinase subunit alpha [K04467; EC 2.7.11.10]
* BCL2L1 (135188340): Bcl-2-like 1 (apoptosis regulator Bcl-X) [K04570]
* TNFSF10 (135186944): tumor necrosis factor ligand superfamily member 10 [K04721]
* 135192466: tumor necrosis factor receptor superfamily member 10A/B [K04722]
* CFLAR (135184631): CASP8 and FADD-like apoptosis regulator [K04724]
* XIAP (135184024): E3 ubiquitin-protein ligase XIAP [K04725; EC 2.3.2.27]
* BID (135182037): BH3 interacting domain death agonist [K04726]
* AIFM1 (135183921): apoptosis-inducing factor 1 [K04727; EC 1.-.-.-]
* ATM (135190121): serine-protein kinase ATM [K04728; EC 2.7.11.1]
* NFKBIA (135178226): NF-kappa-B inhibitor alpha [K04734]
* CSF2RB (135181618): cytokine receptor common subunit beta [K04738]
* ITPR1 (135182276): inositol 1,4,5-triphosphate receptor type 1 [K04958]
* ITPR2 (135181628): inositol 1,4,5-triphosphate receptor type 2 [K04959]
* ITPR3 (135191504): inositol 1,4,5-triphosphate receptor type 3 [K04960]
* ACTG1 (135179210): (RefSeq) actin, cytoplasmic 2 [K05692]
* ACTB (135180839): (RefSeq) actin, cytoplasmic 1 [K05692]
* 135182803: actin, cytoplasmic type 5 [K05692]
* SPTAN1 (135190062): (RefSeq) spectrin alpha chain, non-erythrocytic 1 isoform X1 [K06114]
* PDPK1 (135180992): 3-phosphoinositide dependent protein kinase-1 [K06276; EC 2.7.11.1]
* IKBKB (135192473): inhibitor of nuclear factor kappa-B kinase subunit beta [K07209; EC 2.7.11.10]
* TUBA1B (135174328): (RefSeq) tubulin alpha-1B chain [K07374]
* TUBA1A (135174347): (RefSeq) tubulin alpha-1A chain [K07374]
* 135174980: tubulin alpha-3 chain-like isoform X1 [K07374]
* 135174981: tubulin alpha-3 chain isoform X1 [K07374]
* 135176621: tubulin alpha-3 chain [K07374]
* TUBA8 (135181586): (RefSeq) tubulin alpha-8 chain [K07374]
* 135186754: tubulin alpha-5 chain [K07374]
* 135186762: tubulin alpha-5 chain-like [K07374]
* 135191300: tubulin alpha-8 chain [K07374]
* 135183019: lamin-L(III)-like isoform X1 [K07611]
* LMNB2 (135192281): (RefSeq) lamin-B2 [K07611]
* KRAS (135181634): GTPase KRas [K07827]
* NRAS (135191551): GTPase NRas [K07828]
* CTSZ (135188490): cathepsin X [K08568; EC 3.4.18.1]
* HTRA2 (135178285): HtrA serine peptidase 2 [K08669; EC 3.4.21.108]
* 135187946: cytochrome c [K08738]
* ERN1 (135179146): serine/threonine-protein kinase/endoribonuclease IRE1 [K08852; EC 2.7.11.1, 3.1.26.-]
* ERN2 (135180674): serine/threonine-protein kinase/endoribonuclease IRE1 [K08852; EC 2.7.11.1, 3.1.26.-]
* EIF2AK3 (135179640): eukaryotic translation initiation factor 2-alpha kinase 3 [K08860; EC 2.7.11.1]
* PIDD1 (135186345): leucine-rich repeats and death domain-containing protein [K10130]
* PMAIP1 (135193175): phorbol-12-myristate-13-acetate-induced protein 1 [K10131]
* DIABLO (135189085): diablo [K10522]
* PARP3 (135182219): protein mono-ADP-ribosyltransferase 3/4 [K10798; EC 2.4.2.-]
* LMNA (135174076): (RefSeq) lamin [K12641]
* BAK1 (135191396): Bcl-2 homologous antagonist/killer [K14021]
* BIRC2 (135189875): baculoviral IAP repeat-containing protein 2/3 [K16060]
* BCL2L11 (135176710): Bcl-2-like protein 11 [K16341]
* SEPTIN4 (135187357): (RefSeq) septin-4 isoform X1 [K16943]
* DAB2IP (135190333): disabled homolog 2-interacting protein [K19901]
* PARP1 (135186675): poly [ADP-ribose] polymerase 1 [K24070; EC 2.4.2.30]

This pathway is Apoptosis - Pogoniulus pusillus (red-fronted tinkerbird).
KEGG pathway ppus04210
Class: Cellular Processes > Cell growth and death

Apoptosis is a genetically programmed process for the elimination of damaged or redundant cells by activation of caspases (aspartate-specific cysteine proteases). The onset of apoptosis is controlled by numerous interrelating processes. The 'extrinsic' pathway involves stimulation of members of the tumor necrosis factor (TNF) receptor subfamily, such as TNFRI, CD95/Fas or TRAILR (death receptors), located at the cell surface, by their specific ligands, such as TNF-alpha, FasL or TRAIL, respectively. The 'intrinsic' pathway is activated mainly by non-receptor stimuli, such as DNA damage, ER stress, metabolic stress, UV radiation or growth-factor deprivation. The central event in the 'intrinsic' pathway is the mitochondrial outer membrane permeabilization (MOMP), which leads to the release of cytochrome c. These two pathways converge at the level of effector caspases, such as caspase-3 and caspase-7. The third major pathway is initiated by the constituents of cytotoxic granules (e.g. Perforin and Granzyme B) that are released by CTLs (cytotoxic T-cells) and NK (natural killer) cells. Granzyme B, similarly to the caspases, cleaves its substrates after aspartic acid residues, suggesting that this protease has the ability to activate members of the caspase family directly. It is the balance between the pro-apoptotic and anti-apoptotic signals that eventually determines whether cells will undergo apoptosis, survive or proliferate. TNF family of ligands activates anti-apoptotic or cell-survival signals as well as apoptotic signals. NGF and Interleukin-3 promotes the survival, proliferation and differentiation of neurons or hematopoietic cells, respectively. Withdrawal of these growth factors leads to cell death, as described above.
